Cysteine Metabolism in Bacillus krulwichiae AM31D
Subsystem of EMBL GEMs Bacillus krulwichiae AM31D, a genome-scale metabolic model of Bacillus krulwichiae AM31D. It holds 13 reactions and 15 genes.
The model file names no subsystems; reactions are grouped by the subsystem or pathway that their identifiers have in BiGG, VMH, KEGG or MetaCyc, so a group may be only a fragment of its pathway.

1. Alanyl aminopeptidase (cys-gly), EC 3.4.13.18
   Cys-Gly + H2O → L-Cysteine + Glycine  (cytosol)
   Genes: WP_066153534.1 or WP_066153855.1 or WP_066156427.1

2. Cysteine synthase  Thiosulfate, EC 2.5.1.47, 2.5.1.49, 4.2.99.8
   O-Acetyl-L-serine + Reduced thioredoxin + Thiosulfate ⇌ Acetate + L-Cysteine + H+ + Sulfite + Oxidized thioredoxin  (cytosol)
   Genes: WP_066159713.1

3. Cysteine Desulfhydrase, EC 4.4.1.8
   L-Cysteine + H2O → Hydrogen sulfide + Ammonium + Pyruvate  (cytosol)
   Genes: WP_066158548.1

4. Cysteine synthase, EC 2.5.1.65
   O-Acetyl-L-serine + Hydrogen sulfide → Acetate + L-Cysteine + H+  (cytosol)
   Genes: WP_066158944.1

5. Cysteine desulfurase
   L-Cysteine → L-Alanine + Sulfur  (cytosol)
   Genes: WP_066153534.1

6. Cysteine transaminase, EC 2.6.1.3
   2-Oxoglutarate + L-Cysteine ⇌ L-Glutamate + Mercaptopyruvate  (cytosol)
   Genes: WP_066149107.1

7. Cysteine synthase, EC 2.5.1.47, 2.5.1.65
   O-Acetyl-L-serine + Hydrogen sulfide → Acetate + L-Cysteine  (cytosol)
   Genes: WP_066159713.1

8. Sulfate adenyltransferase, EC 2.7.7.4
   ATP + GTP + H2O + Sulfate → Adenosine 5'-phosphosulfate + GDP + Phosphate + Diphosphate  (cytosol)
   Genes: WP_066159550.1

9. Adenylyl-sulfate kinase, EC 2.7.1.25
   Adenosine 5'-phosphosulfate + ATP → ADP + H+ + 3'-Phosphoadenylyl sulfate  (cytosol)
   Genes: WP_066153898.1 or WP_066157530.1

10. Phosphoadenylyl-sulfate reductase (thioredoxin), EC 1.8.4.8
   3'-Phosphoadenylyl sulfate + Reduced thioredoxin → 2 H+ + Adenosine 3',5'-bisphosphate + Sulfite + Oxidized thioredoxin  (cytosol)
   Genes: WP_084372164.1

11. 3',5'-bisphosphate nucleotidase, EC 3.1.3.7
   H2O + Adenosine 3',5'-bisphosphate → AMP + Phosphate  (cytosol)

12. Serine O-acetyltransferase, EC 2.3.1.30
   Acetyl-CoA + L-Serine ⇌ O-Acetyl-L-serine + Coenzyme A  (cytosol)
   Genes: WP_066159501.1 or WP_066160032.1

13. O-acetyl-L-serine sulfhydrylase, EC 2.5.1.47
   O-Acetyl-L-serine + Thiosulfate → Acetate + S-Sulfo-L-cysteine  (cytosol)
   Genes: WP_066150225.1 or WP_066151811.1 or WP_066159713.1

Genes: WP_066153898.1, WP_066157530.1, WP_066159713.1, WP_066153534.1, WP_066153855.1, WP_066156427.1, WP_066158548.1, WP_066158944.1, WP_066149107.1, WP_084372164.1, WP_066159550.1, WP_066159501.1, WP_066160032.1, WP_066150225.1, WP_066151811.1